A KEGG organism pathway
Organism: Myotis lucifugus (little brown bat) (Eukaryotes > Animals > Mammals > Chiroptera)
The steps and any description are KEGG's general ones. This genome's genes are matched to them by orthology.

Interactions and regulation (reference wiring, genes placed by orthology)
- TGFA activates EGFR.
- EGFR activates SHC1/SHC3/SHC4 and PIK3CD group (PIK3CD, PIK3CA, PIK3CB, PIK3R3, PIK3R1, PIK3R2, 102419324 [PIK3R1_2_3], 102441522 [PIK3R1_2_3]).
- EGFR indirectly activates PLCG1/PLCG2.
- SHC1/SHC3/SHC4 activates GRB2.
- GRB2 activates SOS2/SOS1.
- SOS2/SOS1 activates KRAS/NRAS.
- KRAS/NRAS activates ARAF/BRAF/RAF1.
- ARAF/BRAF/RAF1 activates MAP2K1/MAP2K2 by phosphorylation.
- MAP2K1/MAP2K2 activates MAPK1/MAPK3 by phosphorylation.
- PLCG1/PLCG2 activates D-myo-Inositol 1,4,5-trisphosphate and Diacylglycerol.
- Diacylglycerol activates PRKCA/PRKCB/102419083 [PRKCG].
- PRKCA/PRKCB/102419083 [PRKCG] activates ELK1.
- PIK3CD group activates Phosphatidylinositol-3,4,5-trisphosphate.
- Phosphatidylinositol-3,4,5-trisphosphate activates AKT3/AKT2/102443279 [AKT].
- AKT3/AKT2/102443279 [AKT] indirectly activates MTOR.
- AKT3/AKT2/102443279 [AKT] inhibits BAD.
- BAD inhibits BCL2L1.
- MTOR activates RPS6KB2/RPS6KB1.
- Calcium cation activates PRKCA/PRKCB/102419083 [PRKCG].
- RB1 has lost its interaction with E2F1/E2F2/E2F3.
- IGF1R activates SHC1/SHC3/SHC4 and PIK3CD group.
- TERT activates DNA.
- PTEN has lost its interaction with Phosphatidylinositol-3,4,5-trisphosphate.
- TP53 has lost its interaction with CDKN1A, GADD45A/GADD45B/GADD45G, BAX, BAK1, DDB2 and POLK.
- 102419422 [CDKN2A] has lost its interaction with the complex of CDK4/CDK6 + CCND1.
- The complex of CDK4/CDK6 + CCND1 phosphorylates RB1.
- RB1 dissociates from E2F1/E2F2/E2F3.
- TGFB1/TGFB2/TGFB3 activates the complex of TGFBR1 + TGFBR2.
- The complex of TGFBR1 + TGFBR2 has lost its interaction with SMAD2/SMAD3.
- SMAD2/SMAD3 binds SMAD4.
- WNT1 group (WNT1, WNT2, WNT2B, WNT3, WNT5A, WNT5B, WNT6, WNT7A, WNT8A, WNT8B, WNT9B, WNT9A, WNT10A, WNT10B, WNT11, WNT16) activates the complex of LRP5/LRP6 + FZD7 group (FZD7, FZD1, FZD3, FZD4, FZD8, FZD5, FZD6, FZD9).
- FZD7 group activates DVL3/DVL2.
- DVL3/DVL2 binds 102425438 [FRAT1].
- DVL3/DVL2 inhibits GSK3B.
- Superoxide inhibits KEAP1.
- KEAP1 inhibits NFE2L2.
- Acrolein inhibits KEAP1.
- Hydroperoxyl radical inhibits KEAP1.
- 4-Hydroxynonenal inhibits KEAP1.
- The complex of AXIN1/AXIN2 + APC2/APC + GSK3B inhibits the complex of CSNK1A1 + CTNNB1 by phosphorylation.
- Hydrogen peroxide inhibits KEAP1.
- Nitric oxide inhibits KEAP1.
- CTNNB1 activates TCF7 group (TCF7, TCF7L1, TCF7L2, LEF1).
- TCF7 group induces expression of MYC and CCND1.
- Hydroxyl radical inhibits KEAP1.
- NFE2L2 induces expression of HMOX1, NQO1, MGST2 group (MGST2, GSTO1, MGST3, GSTM3, MGST1, GSTP1, 102424733 [GST], 102430222 [GST], 102430427 [GST], 102430748 [GST], 102431070 [GST], 102431879 [GST], 102432189 [GST], 102432511 [GST], 102432817 [GST], 102438019 [GST], 102441519 [GST], 106695855 [GST]) and TXNRD1/TXNRD2/TXNRD3.
- HGF activates MET.
- MET activates GRB2 and GAB1.
- GAB1 activates PIK3CD group.
- AKT3/AKT2/102443279 [AKT] inhibits BAD by phosphorylation.
- The complex of ARID1B/ARID1A + 102425233 [ACTB_G1]/102433374 [ACTB_G1] + PHF10 group (PHF10, DPF3, 106694409 [BAF45A], 111826854 [BAF45A]) + ACTL6A/ACTL6B + SMARCD1/SMARCD3/SMARCD2 + SMARCE1 binds the complex of SMARCB1 + SMARCC2/SMARCC1 + SMARCA2/SMARCA4.
- The complex of SMARCB1 + SMARCC2/SMARCC1 + SMARCA2/SMARCA4 binds the complex of ARID2 + PBRM1 + SMARCE1 + BRD7 + 102425233 [ACTB_G1]/102433374 [ACTB_G1] + ACTL6A/ACTL6B + SMARCD1/SMARCD3/SMARCD2 + PHF10 group.

Genes
- WNT2 (102417121): protein Wnt-2 [K00182]
- WNT2B (102440610): LOW QUALITY PROTEIN: protein Wnt-2b [K00182]
- WNT3 (102429304): proto-oncogene Wnt-3 [K00312]
- NQO1 (102429811): NAD(P)H dehydrogenase [quinone] 1 [K00355; EC 1.6.5.2]
- WNT5A (102422483): protein Wnt-5a [K00444]
- WNT5B (102436468): protein Wnt-5b [K00444]
- WNT6 (102420490): protein Wnt-6 [K00445]
- HMOX1 (102435645): heme oxygenase 1 [K00510; EC 1.14.14.18]
- WNT7A (102440256): protein Wnt-7a [K00572]
- WNT8A (102417803): protein Wnt-8a isoform X1 [K00714]
- WNT8B (102427177): protein Wnt-8b [K00714]
- MGST2 (102421114): microsomal glutathione S-transferase 2 isoform X1 [K00799; EC 2.5.1.18]
- GSTO1 (102424420): glutathione S-transferase omega-1 isoform X1 [K00799; EC 2.5.1.18]
- 102424733: LOW QUALITY PROTEIN: glutathione S-transferase omega-2 [K00799; EC 2.5.1.18]
- MGST3 (102427201): microsomal glutathione S-transferase 3 [K00799; EC 2.5.1.18]
- GSTM3 (102429409): glutathione S-transferase Mu 3 [K00799; EC 2.5.1.18]
- 102430222: glutathione S-transferase Mu 1 isoform X4 [K00799; EC 2.5.1.18]
- 102430427: glutathione S-transferase A2 [K00799; EC 2.5.1.18]
- 102430748: glutathione S-transferase A4 [K00799; EC 2.5.1.18]
- 102431070: glutathione S-transferase A4 [K00799; EC 2.5.1.18]
- 102431879: glutathione S-transferase theta-3-like [K00799; EC 2.5.1.18]
- 102432189: glutathione S-transferase theta-1 isoform X3 [K00799; EC 2.5.1.18]
- 102432511: glutathione S-transferase theta-4-like [K00799; EC 2.5.1.18]
- 102432817: glutathione S-transferase theta-2B-like [K00799; EC 2.5.1.18]
- 102438019: glutathione S-transferase A1 [K00799; EC 2.5.1.18]
- MGST1 (102441472): microsomal glutathione S-transferase 1 [K00799; EC 2.5.1.18]
- 102441519: glutathione S-transferase A1-like [K00799; EC 2.5.1.18]
- 106695855: glutathione S-transferase A2-like [K00799; EC 2.5.1.18]
- PIK3CD (102422649): LOW QUALITY PROTEIN: phosphatidylinositol 4,5-bisphosphate 3-kinase catalytic subunit delta isoform [K00922; EC 2.7.1.153]
- PIK3CA (102433534): phosphatidylinositol 4,5-bisphosphate 3-kinase catalytic subunit alpha isoform isoform X1 [K00922; EC 2.7.1.153]
- PIK3CB (102441064): phosphatidylinositol 4,5-bisphosphate 3-kinase catalytic subunit beta isoform isoform X1 [K00922; EC 2.7.1.153]
- WNT9B (102417616): protein Wnt-9b [K01064]
- WNT9A (102427165): protein Wnt-9a [K01064]
- PTEN (102428304): phosphatidylinositol 3,4,5-trisphosphate 3-phosphatase and dual-specificity protein phosphatase PTEN isoform X1 [K01110; EC 3.1.3.16, 3.1.3.48, 3.1.3.67]
- PLCG1 (102421330): 1-phosphatidylinositol 4,5-bisphosphate phosphodiesterase gamma-1 isoform X1 [K01116; EC 3.1.4.11]
- WNT10A (102425605): protein Wnt-10a isoform X1 [K01357]
- WNT10B (102436360): protein Wnt-10b [K01357]
- WNT11 (102429600): protein Wnt-11 isoform X1 [K01384]
- WNT16 (102440107): LOW QUALITY PROTEIN: protein Wnt-16 [K01558]
- APC2 (102420488): adenomatous polyposis coli protein 2 isoform X1 [K02085]
- APC (102438347): adenomatous polyposis coli protein isoform X2 [K02085]
- CDK4 (102431798): cyclin-dependent kinase 4 [K02089; EC 2.7.11.22]
- CDK6 (102430068): cyclin-dependent kinase 6 isoform X1 [K02091; EC 2.7.11.22]
- CTNNB1 (102441147): catenin beta-1 isoform X1 [K02105]
- AXIN1 (102421524): axin-1 isoform X1 [K02157]
- BAD (102437980): bcl2-associated agonist of cell death [K02158]
- BAX (102417074): apoptosis regulator BAX [K02159]
- FZD3 (102437539): frizzled-3 isoform X1 [K02329]
- DVL3 (102419260): segment polarity protein dishevelled homolog DVL-3 [K02353]
- DVL2 (102424701): segment polarity protein dishevelled homolog DVL-2 [K02353]
- FZD4 (102432960): frizzled-4 isoform X1 [K02354]
- FZD8 (102420951): LOW QUALITY PROTEIN: frizzled-8 [K02375]
- FZD5 (102429852): LOW QUALITY PROTEIN: frizzled-5 [K02375]
- FZD6 (102442257): frizzled-6 [K02376]
- FZD7 (102433622): frizzled-7 [K02432]
- FZD1 (102438581): frizzled-1 [K02432]
- TCF7 (102433022): transcription factor 7 isoform X4 [K02620]
- 102419324: LOW QUALITY PROTEIN: phosphatidylinositol 3-kinase regulatory subunit beta-like [K02649]
- PIK3R3 (102426106): phosphatidylinositol 3-kinase regulatory subunit gamma [K02649]
- PIK3R1 (102427890): phosphatidylinositol 3-kinase regulatory subunit alpha isoform X2 [K02649]
- PIK3R2 (102429230): phosphatidylinositol 3-kinase regulatory subunit beta [K02649]
- 102441522: LOW QUALITY PROTEIN: phosphatidylinositol 3-kinase regulatory subunit beta-like [K02649]
- PRKCA (102438932): protein kinase C alpha type isoform X2 [K02677; EC 2.7.11.13]
- FZD9 (102435819): LOW QUALITY PROTEIN: frizzled-9 [K02842]
- LRP5 (102423336): LOW QUALITY PROTEIN: low-density lipoprotein receptor-related protein 5 [K03068]
- LRP6 (102427391): low-density lipoprotein receptor-related protein 6 isoform X1 [K03068]
- 102425438: proto-oncogene FRAT1 [K03069]
- GSK3B (102428794): glycogen synthase kinase-3 beta isoform X13 [K03083; EC 2.7.11.26]
- SOS2 (102437531): son of sevenless homolog 2 isoform X1 [K03099]
- SOS1 (102442926): son of sevenless homolog 1 [K03099]
- WNT1 (102433775): proto-oncogene Wnt-1 [K03209]
- POLK (102435990): DNA polymerase kappa isoform X1 [K03511; EC 2.7.7.7]
- EGFR (102435209): epidermal growth factor receptor [K04361; EC 2.7.10.1]
- GRB2 (102421027): growth factor receptor-bound protein 2 isoform X1 [K04364]
- BRAF (102435241): LOW QUALITY PROTEIN: serine/threonine-protein kinase B-raf [K04365; EC 2.7.11.1]
- RAF1 (102434453): RAF proto-oncogene serine/threonine-protein kinase isoform X1 [K04366; EC 2.7.11.1]
- MAP2K1 (102417411): dual specificity mitogen-activated protein kinase kinase 1 isoform X2 [K04368; EC 2.7.12.2]
- MAP2K2 (102423748): dual specificity mitogen-activated protein kinase kinase 2 [K04369; EC 2.7.12.2]
- MAPK1 (102417755): mitogen-activated protein kinase 1 [K04371; EC 2.7.11.24]
- MAPK3 (102422236): mitogen-activated protein kinase 3 [K04371; EC 2.7.11.24]
- ELK1 (102419846): ETS domain-containing protein Elk-1 isoform X1 [K04375]
- MYC (102426511): myc proto-oncogene protein [K04377]
- AXIN2 (102432404): axin-2 [K04385]
- TGFBR2 (102434274): TGF-beta receptor type-2 [K04388; EC 2.7.11.30]
- GADD45A (102427327): growth arrest and DNA damage-inducible protein GADD45 alpha isoform X1 [K04402]
- GADD45B (102428736): growth arrest and DNA damage-inducible protein GADD45 beta [K04402]
- GADD45G (102429644): growth arrest and DNA damage-inducible protein GADD45 gamma [K04402]
- TP53 (102431418): cellular tumor antigen p53 isoform X2 [K04451]
- AKT3 (102439923): RAC-gamma serine/threonine-protein kinase isoform X1 [K04456; EC 2.7.11.1]
- AKT2 (102443221): RAC-beta serine/threonine-protein kinase [K04456; EC 2.7.11.1]
- 102443279: leukocyte immunoglobulin-like receptor subfamily A member 6 [K04456; EC 2.7.11.1]
- TCF7L1 (102417756): transcription factor 7-like 1 [K04490]
- TCF7L2 (102428683): transcription factor 7-like 2 isoform X5 [K04491]
- LEF1 (102439262): lymphoid enhancer-binding factor 1 isoform X3 [K04492]
- SMAD2 (102429768): mothers against decapentaplegic homolog 2 isoform X1 [K04500]
- SMAD4 (102419263): mothers against decapentaplegic homolog 4 isoform X1 [K04501]
- CCND1 (102441858): G1/S-specific cyclin-D1 isoform X1 [K04503]
- BCL2L1 (102443091): bcl-2-like protein 1 [K04570]
- TGFBR1 (102433176): TGF-beta receptor type-1 [K04674; EC 2.7.11.30]
- RPS6KB2 (102429245): ribosomal protein S6 kinase beta-2 isoform X2 [K04688; EC 2.7.11.1]
- RPS6KB1 (102433676): ribosomal protein S6 kinase beta-1 isoform X1 [K04688; EC 2.7.11.1]
- IGF1R (102430595): LOW QUALITY PROTEIN: insulin-like growth factor 1 receptor [K05087; EC 2.7.10.1]
- MET (102441042): hepatocyte growth factor receptor isoform X1 [K05099; EC 2.7.10.1]
- HGF (102441297): hepatocyte growth factor isoform X1 [K05460]
- NFE2L2 (102437649): nuclear factor erythroid 2-related factor 2 [K05638]
- 102425233: actin, cytoplasmic 2 [K05692]
- 102433374: actin, cytoplasmic 1-like [K05692]
- PLCG2 (102420000): 1-phosphatidylinositol 4,5-bisphosphate phosphodiesterase gamma-2 isoform X2 [K05859; EC 3.1.4.11]
- SHC1 (102430334): SHC-transforming protein 1 isoform X2 [K06279]
- RB1 (102436007): LOW QUALITY PROTEIN: retinoblastoma-associated protein [K06618]
- E2F3 (102422093): transcription factor E2F3 isoform X1 [K06620]
- 102419422: cyclin-dependent kinase inhibitor 2A [K06621]
- CDKN1A (102439094): cyclin-dependent kinase inhibitor 1 isoform X2 [K06625]
- MTOR (102434974): LOW QUALITY PROTEIN: serine/threonine-protein kinase mTOR [K07203; EC 2.7.11.1]
- KRAS (102431999): GTPase KRas isoform X1 [K07827]
- NRAS (102430744): GTPase NRas [K07828]
- TGFA (102434624): protransforming growth factor alpha isoform X2 [K08774]
- ARAF (102420799): serine/threonine-protein kinase A-Raf [K08845; EC 2.7.11.1]
- CSNK1A1 (102433998): casein kinase I isoform X4 [K08957; EC 2.7.11.1]
- E2F2 (102418995): transcription factor E2F2 [K09389]
- GAB1 (102428634): GRB2-associated-binding protein 1 isoform X3 [K09593]
- DDB2 (102422583): DNA damage-binding protein 2 [K10140]
- KEAP1 (102432374): kelch-like ECH-associated protein 1 isoform X2 [K10456]
- TERT (102424129): LOW QUALITY PROTEIN: telomerase reverse transcriptase [K11126; EC 2.7.7.49]
- ACTL6A (102431220): LOW QUALITY PROTEIN: actin-like protein 6A [K11340]
- SMARCA2 (102424415): probable global transcription activator SNF2L2 [K11647; EC 5.6.2.-]
- SMARCA4 (102431030): transcription activator BRG1 isoform X1 [K11647; EC 5.6.2.-]
- SMARCB1 (102440738): SWI\/SNF-related matrix-associated actin-dependent regulator of chromatin subfamily B member 1 isoform X1 [K11648]
- SMARCC2 (102436064): LOW QUALITY PROTEIN: SWI\/SNF complex subunit SMARCC2 [K11649]
- SMARCC1 (102438068): SWI\/SNF complex subunit SMARCC1 [K11649]
- SMARCD1 (102419711): SWI\/SNF-related matrix-associated actin-dependent regulator of chromatin subfamily D member 1 [K11650]
- SMARCD3 (102429533): SWI\/SNF-related matrix-associated actin-dependent regulator of chromatin subfamily D member 3 [K11650]
- SMARCD2 (102438325): LOW QUALITY PROTEIN: SWI\/SNF-related matrix-associated actin-dependent regulator of chromatin subfamily D member 2 [K11650]
- SMARCE1 (102424130): SWI\/SNF-related matrix-associated actin-dependent regulator of chromatin subfamily E member 1 [K11651]
- ACTL6B (102421007): actin-like protein 6B [K11652]
- ARID1B (102439655): LOW QUALITY PROTEIN: AT-rich interactive domain-containing protein 1B [K11653]
- ARID1A (102439897): AT-rich interactive domain-containing protein 1A isoform X4 [K11653]
- BRD7 (102439507): bromodomain-containing protein 7 [K11723]
- PBRM1 (102423689): protein polybromo-1 isoform X1 [K11757]
- ARID2 (102420238): AT-rich interactive domain-containing protein 2 isoform X1 [K11765]
- TGFB1 (102435068): transforming growth factor beta-1 [K13375]
- TGFB2 (102431488): transforming growth factor beta-2 isoform X1 [K13376]
- TGFB3 (102441450): transforming growth factor beta-3 [K13377]
- BAK1 (102437326): LOW QUALITY PROTEIN: bcl-2 homologous antagonist/killer [K14021]
- SHC3 (102435382): LOW QUALITY PROTEIN: SHC-transforming protein 3 [K17448]
- SHC4 (102431548): LOW QUALITY PROTEIN: SHC-transforming protein 4 [K17449]
- E2F1 (102421766): LOW QUALITY PROTEIN: transcription factor E2F1 [K17454]
- PRKCB (102428240): protein kinase C beta type [K19662; EC 2.7.11.13]
- 102419083: protein kinase C gamma type-like [K19663; EC 2.7.11.13]
- TXNRD1 (102419761): thioredoxin reductase 1, cytoplasmic isoform X2 [K22182; EC 1.8.1.9]
- TXNRD2 (102428206): thioredoxin reductase 2, mitochondrial isoform X1 [K22182; EC 1.8.1.9]
- TXNRD3 (102434339): thioredoxin reductase 3 isoform X2 [K22182; EC 1.8.1.9]
- 106694409: LOW QUALITY PROTEIN: PHD finger protein 10-like [K22197]
- PHF10 (106694971): PHD finger protein 10 isoform X3 [K22197]
- 111826854: LOW QUALITY PROTEIN: PHD finger protein 10-like [K22197]
- DPF3 (102433910): zinc finger protein DPF3 [K22198]
- SMAD3 (102427892): mothers against decapentaplegic homolog 3 isoform X1 [K23605]
- GSTP1 (102426861): glutathione S-transferase P isoform X1 [K23790; EC 2.5.1.18]

This pathway is Hepatocellular carcinoma - Myotis lucifugus (little brown bat).
KEGG pathway mlf05225
Class: Human Diseases > Cancer: specific types
